Fatty acid biosynthesis - Nocardiopsis alba
KEGG pathway nal00061
Organism: Nocardiopsis alba (Prokaryotes > Bacteria > Actinomycetota > Nocardiopsis)
The steps and any description are KEGG's general ones. This genome's genes are matched to them by orthology.
Class: Metabolism > Lipid metabolism

Fatty acid biosynthesis, initiation (module M00082, partly present)
1. Acetyl-CoA <=> Malonyl-CoA. ATP + Acetyl-CoA + HCO3- <=> ADP + Orthophosphate + Malonyl-CoA (R00742, EC 6.4.1.2). Catalysed by acetyl-CoA/propionyl-CoA/long-chain acyl-CoA carboxylase, biotin carboxylase, biotin carboxyl carrier protein: B005_1111.
2. Malonyl-CoA => Malonyl-[acyl-carrier protein]. Malonyl-CoA + Acyl-carrier protein <=> CoA + Malonyl-[acyl-carrier protein] (R01626, EC 2.3.1.39). Catalysed by [acyl-carrier-protein] S-malonyltransferase: B005_2045.
3. From the substrate of step 1: Acetyl-CoA => Acetyl-[acyl-carrier protein]. Reaction R01624. No gene is listed for this step.
4. Acetyl-[acyl-carrier protein] + Malonyl-[acyl-carrier protein] => Acetoacetyl-[acp]. Acetyl-[acyl-carrier protein] + Malonyl-[acyl-carrier protein] <=> Acetoacetyl-[acp] + CO2 + Acyl-carrier protein (R04355, EC 2.3.1.179). Catalysed by 3-oxoacyl-[acyl-carrier-protein] synthase II: fabF (B005_5491).
  Alternative to steps 3-4: Acetyl-CoA + Malonyl-[acyl-carrier protein] => Acetoacetyl-[acp]. Acetyl-CoA + Malonyl-[acyl-carrier protein] <=> Acetoacetyl-[acp] + CoA + CO2 (R10707, EC 2.3.1.180). Catalysed by 3-oxoacyl-[acyl-carrier-protein] synthase III: fabH (B005_5489).

Further reactions
  Acetoacetyl-[acp] <=> (3R)-3-Hydroxybutanoyl-[acyl-carrier protein]. (3R)-3-Hydroxybutanoyl-[acyl-carrier protein] + NADP+ <=> Acetoacetyl-[acp] + NADPH + H+ (R04533, EC 1.1.1.100). Catalysed by 3-oxoacyl-[acyl-carrier protein] reductase: B005_3944, fabG1 (B005_5319), B005_2267, B005_1949, B005_3384, B005_4751.
  Butyryl-[acp] + Malonyl-[acyl-carrier protein] => 3-Oxohexanoyl-[acp]. Butyryl-[acp] + Malonyl-[acyl-carrier protein] <=> 3-Oxohexanoyl-[acp] + CO2 + Acyl-carrier protein (R04952, EC 2.3.1.179). Catalysed by 3-oxoacyl-[acyl-carrier-protein] synthase II: fabF.
  3-Oxohexanoyl-[acp] <=> (3R)-3-Hydroxyhexanoyl-[acyl-carrier protein]. (3R)-3-Hydroxyhexanoyl-[acyl-carrier protein] + NADP+ <=> 3-Oxohexanoyl-[acp] + NADPH + H+ (R04953, EC 1.1.1.100). Catalysed by 3-oxoacyl-[acyl-carrier protein] reductase: B005_3944, fabG1, B005_2267, B005_1949, B005_3384, B005_4751.
  Hexanoyl-[acp] + Malonyl-[acyl-carrier protein] => 3-Oxooctanoyl-[acp]. Hexanoyl-[acp] + Malonyl-[acyl-carrier protein] <=> 3-Oxooctanoyl-[acp] + CO2 + Acyl-carrier protein (R04957, EC 2.3.1.179). Catalysed by 3-oxoacyl-[acyl-carrier-protein] synthase II: fabF.
  3-Oxooctanoyl-[acp] <=> (3R)-3-Hydroxyoctanoyl-[acyl-carrier protein]. (3R)-3-Hydroxyoctanoyl-[acyl-carrier protein] + NADP+ <=> 3-Oxooctanoyl-[acp] + NADPH + H+ (R04536, EC 1.1.1.100). Catalysed by 3-oxoacyl-[acyl-carrier protein] reductase: B005_3944, fabG1, B005_2267, B005_1949, B005_3384, B005_4751.
  Octanoyl-[acp] + Malonyl-[acyl-carrier protein] => 3-Oxodecanoyl-[acp]. Octanoyl-[acp] + Malonyl-[acyl-carrier protein] <=> 3-Oxodecanoyl-[acp] + CO2 + Acyl-carrier protein (R04960, EC 2.3.1.179). Catalysed by 3-oxoacyl-[acyl-carrier-protein] synthase II: fabF.
  3-Oxodecanoyl-[acp] <=> (3R)-3-Hydroxydecanoyl-[acyl-carrier protein]. (3R)-3-Hydroxydecanoyl-[acyl-carrier protein] + NADP+ <=> 3-Oxodecanoyl-[acp] + NADPH (R04534, EC 1.1.1.100). Catalysed by 3-oxoacyl-[acyl-carrier protein] reductase: B005_3944, fabG1, B005_2267, B005_1949, B005_3384, B005_4751.
  Decanoyl-[acp] + Malonyl-[acyl-carrier protein] => 3-Oxododecanoyl-[acp]. Decanoyl-[acp] + Malonyl-[acyl-carrier protein] <=> 3-Oxododecanoyl-[acp] + CO2 + Acyl-carrier protein (R04963, EC 2.3.1.179). Catalysed by 3-oxoacyl-[acyl-carrier-protein] synthase II: fabF.
  3-Oxododecanoyl-[acp] <=> (3R)-3-Hydroxydodecanoyl-[acyl-carrier protein]. (3R)-3-Hydroxydodecanoyl-[acyl-carrier protein] + NADP+ <=> 3-Oxododecanoyl-[acp] + NADPH + H+ (R04964, EC 1.1.1.100). Catalysed by 3-oxoacyl-[acyl-carrier protein] reductase: B005_3944, fabG1, B005_2267, B005_1949, B005_3384, B005_4751.
  Dodecanoyl-[acyl-carrier protein] + Malonyl-[acyl-carrier protein] => 3-Oxotetradecanoyl-[acp]. Dodecanoyl-[acyl-carrier protein] + Malonyl-[acyl-carrier protein] <=> 3-Oxotetradecanoyl-[acp] + CO2 + Acyl-carrier protein (R04726, EC 2.3.1.179). Catalysed by 3-oxoacyl-[acyl-carrier-protein] synthase II: fabF.
  3-Oxotetradecanoyl-[acp] <=> (3R)-3-Hydroxytetradecanoyl-[acyl-carrier protein]. (3R)-3-Hydroxytetradecanoyl-[acyl-carrier protein] + NADP+ <=> 3-Oxotetradecanoyl-[acp] + NADPH + H+ (R04566, EC 1.1.1.100). Catalysed by 3-oxoacyl-[acyl-carrier protein] reductase: B005_3944, fabG1, B005_2267, B005_1949, B005_3384, B005_4751.
  Tetradecanoyl-[acp] + Malonyl-[acyl-carrier protein] => 3-Oxohexadecanoyl-[acp]. Tetradecanoyl-[acp] + Malonyl-[acyl-carrier protein] <=> 3-Oxohexadecanoyl-[acp] + CO2 + Acyl-carrier protein (R04968, EC 2.3.1.179). Catalysed by 3-oxoacyl-[acyl-carrier-protein] synthase II: fabF.
  3-Oxohexadecanoyl-[acp] <=> (3R)-3-Hydroxypalmitoyl-[acyl-carrier protein]. (3R)-3-Hydroxypalmitoyl-[acyl-carrier protein] + NADP+ <=> 3-Oxohexadecanoyl-[acp] + NADPH + H+ (R04543, EC 1.1.1.100). Catalysed by 3-oxoacyl-[acyl-carrier protein] reductase: B005_3944, fabG1, B005_2267, B005_1949, B005_3384, B005_4751.
  Hexadecanoic acid => Palmitoyl-CoA. ATP + Hexadecanoic acid + CoA <=> AMP + Palmitoyl-CoA + Diphosphate (R01280, EC 6.2.1.3). Catalysed by long-chain-fatty-acid---CoA ligase: B005_0419, B005_0091, B005_3828, B005_4846.
  Acyl-[acyl-carrier protein] + Malonyl-[acyl-carrier protein] => 3-Oxoacyl-[acyl-carrier protein]. Acyl-[acyl-carrier protein] + Malonyl-[acyl-carrier protein] <=> 3-Oxoacyl-[acyl-carrier protein] + CO2 + Acyl-carrier protein (R02768, EC 2.3.1.179). Catalysed by 3-oxoacyl-[acyl-carrier-protein] synthase II: fabF.
  3-Oxoacyl-[acyl-carrier protein] <=> (3R)-3-Hydroxyacyl-[acyl-carrier protein]. (3R)-3-Hydroxyacyl-[acyl-carrier protein] + NADP+ <=> 3-Oxoacyl-[acyl-carrier protein] + NADPH + H+ (R02767, EC 1.1.1.100). Catalysed by 3-oxoacyl-[acyl-carrier protein] reductase: B005_3944, fabG1, B005_2267, B005_1949, B005_3384, B005_4751.
  Hexadecanoyl-[acp] + Malonyl-[acyl-carrier protein] => 3-Oxostearoyl-[acp]. Hexadecanoyl-[acp] + Malonyl-[acyl-carrier protein] <=> 3-Oxostearoyl-[acp] + Acyl-carrier protein + CO2 (R07762, EC 2.3.1.179). Catalysed by 3-oxoacyl-[acyl-carrier-protein] synthase II: fabF.
  3-Oxostearoyl-[acp] <=> (3R)-3-Hydroxyoctadecanoyl-[acyl-carrier protein]. 3-Oxostearoyl-[acp] + NADPH + H+ <=> (3R)-3-Hydroxyoctadecanoyl-[acyl-carrier protein] + NADP+ (R07763, EC 1.1.1.100). Catalysed by 3-oxoacyl-[acyl-carrier protein] reductase: B005_3944, fabG1, B005_2267, B005_1949, B005_3384, B005_4751.
  Long-chain fatty acid => Long-chain acyl-CoA. ATP + Long-chain fatty acid + CoA <=> AMP + Diphosphate + Long-chain acyl-CoA (R00390, EC 6.2.1.3). Catalysed by long-chain-fatty-acid---CoA ligase: B005_0419, B005_0091, B005_3828, B005_4846.

Compounds on the reference map, across all species
Acetyl-CoA; Malonyl-CoA; Palmitoyl-CoA; Acyl-[acyl-carrier protein]; Acyl-carrier protein; Hexadecanoic acid; Malonate; Long-chain fatty acid; 3-Oxoacyl-[acyl-carrier protein]; trans-2,3-Dehydroacyl-[acyl-carrier protein]; (9Z)-Octadecenoic acid; Oleoyl-[acyl-carrier protein]; Malonyl-[acyl-carrier protein]; (3R)-3-Hydroxyacyl-[acyl-carrier protein]; Octadecanoic acid; Decanoic acid; Dodecanoic acid; Long-chain acyl-CoA; Acetyl-[acyl-carrier protein]; Octadecanoyl-[acyl-carrier protein]; cis-Dec-3-enoyl-[acp]; But-2-enoyl-[acyl-carrier protein]; (3R)-3-Hydroxybutanoyl-[acyl-carrier protein]; (3R)-3-Hydroxydecanoyl-[acyl-carrier protein]; (3R)-3-Hydroxyoctanoyl-[acyl-carrier protein]; (3R)-3-Hydroxypalmitoyl-[acyl-carrier protein]; (3R)-3-Hydroxytetradecanoyl-[acyl-carrier protein]; Dodecanoyl-[acyl-carrier protein]; Acetoacetyl-[acp]; Butyryl-[acp]; 3-Oxohexanoyl-[acp]; (3R)-3-Hydroxyhexanoyl-[acyl-carrier protein]; trans-Hex-2-enoyl-[acp]; Hexanoyl-[acp]; 3-Oxooctanoyl-[acp]; trans-Oct-2-enoyl-[acp]; Octanoyl-[acp]; 3-Oxodecanoyl-[acp]; trans-Dec-2-enoyl-[acp]; Decanoyl-[acp]; 3-Oxododecanoyl-[acp]; (3R)-3-Hydroxydodecanoyl-[acyl-carrier protein]; trans-Dodec-2-enoyl-[acp]; 3-Oxotetradecanoyl-[acp]; trans-Tetradec-2-enoyl-[acp]; Tetradecanoyl-[acp]; 3-Oxohexadecanoyl-[acp]; trans-Hexadec-2-enoyl-[acp]; Hexadecanoyl-[acp]; Octanoic acid; Tetradecanoic acid; (9Z)-Hexadecenoic acid; 3-Oxostearoyl-[acp]; (3R)-3-Hydroxyoctadecanoyl-[acyl-carrier protein]; (2E)-Octadecenoyl-[acp]; Hexadecenoyl-[acyl-carrier protein]; Long-chain acyl-[acyl-carrier protein]; n-7 Unsaturated acyl-[acyl-carrier protein]

Modules complete in this genome
  beta-Oxidation, acyl-CoA synthesis (M00086)

Related pathways
  Citrate cycle (TCA cycle); Fatty acid degradation; beta-Alanine metabolism; Glycerolipid metabolism; Glycerophospholipid metabolism; Pyruvate metabolism; Lipoic acid metabolism
